Chorismate biosynthesis in Asanoa ishikariensis

Class: Metabolic intermediate biosynthesis. Proteins placed by automatic annotation (unreviewed entries).

Sub-pathway: chorismate from D-erythrose 4-phosphate and phosphoenolpyruvate
Step 1 of 7: 3-deoxy-7-phosphoheptulonate synthase (EC 2.5.1.54). Genes: SAMN05421684_2570 (A0A1H3P462), SAMN05421684_5061 (A0A1H3T1G8)
  D-erythrose 4-phosphate + phosphoenolpyruvate + H2O = 7-phospho-2-dehydro-3-deoxy-D-arabino-heptonate + phosphate [RHEA:14717]
Step 2 of 7: 3-dehydroquinate synthase (EC 4.2.3.4). Genes: aroB (SAMN05421684_4829, A0A1H3SD71)
  7-phospho-2-dehydro-3-deoxy-D-arabino-heptonate = 3-dehydroquinate + phosphate [RHEA:21968]
Step 3 of 7: 3-dehydroquinate dehydratase (EC 4.2.1.10). Genes: aroQ (SAMN05421684_2393, A0A1H3NWJ4), SAMN05421684_5152 (A0A1H3T469)
  3-dehydroquinate = 3-dehydroshikimate + H2O [RHEA:21096]
Step 5 of 7: shikimate kinase (EC 2.7.1.71). Genes: aroK (SAMN05421684_4822, A0A1H3SEQ5)
  shikimate + ATP = 3-phosphoshikimate + ADP + H(+) [RHEA:13121]
Step 6 of 7: 3-phosphoshikimate 1-carboxyvinyltransferase (EC 2.5.1.19). Genes: aroA (SAMN05421684_3369, A0A1H3R0V1), aroA (SAMN05421684_7025, A0A1H3UCX9)
  3-phosphoshikimate + phosphoenolpyruvate = 5-O-(1-carboxyvinyl)-3-phosphoshikimate + phosphate [RHEA:21256]
Step 7 of 7: chorismate synthase (EC 4.2.3.5). Genes: aroC (SAMN05421684_4821, A0A1H3SD38)
  5-O-(1-carboxyvinyl)-3-phosphoshikimate = chorismate + phosphate [RHEA:21020]
